Gluconeogenesis in Iodidimonas nitroreducens

Class: Carbohydrate biosynthesis. Proteins placed by automatic annotation (unreviewed entries).

Member: glucose-6-phosphate isomerase (EC 5.3.1.9). Genes: pgi (JCM17846_13420, A0A5A7N8D9)
  alpha-D-glucose 6-phosphate = beta-D-fructose 6-phosphate [RHEA:11816]
Member: triose-phosphate isomerase (EC 5.3.1.1). Genes: tpiA (JCM17846_06410, A0A5A7N7A5)
  D-glyceraldehyde 3-phosphate = dihydroxyacetone phosphate [RHEA:18585]
